1206729.4 (emmamglass/ProbioticsAndWomensHealth): Glycolysis / Gluconeogenesis
Organism: Nocardia exalbida NBRC 100660
28 reactions and 94 genes.
The model file names no subsystems; reactions are grouped by the subsystem or pathway that their identifiers have in BiGG, VMH, KEGG or MetaCyc, so a group may be only a fragment of its pathway.
The model names genes by KEGG entries, such as led:BBK82_17495. These are probably homologs, not this organism's own genes.

reaction | equation | compartment | EC | gene rule | PMID
2-Phospho-D-glycerate 2,3-phosphomutase | 3-Phosphoglycerate ⇌ 2-Phospho-D-glycerate | cytosol | 5.4.2.1, 5.4.2.11, 5.4.2.12 | led:BBK82_17495 or vaa:AX767_06645 or mph:MLP_17010 or mtw:CQW49_16905 or tig:THII_3736 or noz:DMB37_21320 or nfa:NFA_51890 or agr:AGROH133_08068 or noz:DMB37_07705 | -
14-3-2-protein | 2-Phospho-D-glycerate ⇌ H2O + Phosphoenolpyruvate | cytosol | 4.2.1.11 | pfla:Pflav_081640 or nfa:NFA_48590 | -
Gtp:Oxaloacetate Carboxy-Lyase (Adding Gtp;Phosphoenolpyruvate-Forming) | Oxaloacetate + GTP ⇌ GDP + CO2 + Phosphoenolpyruvate | cytosol | 4.1.1.32 | nah:F5544_44170 or tbm:BK010_04020 | -
ATP:pyruvate 2-O-phosphotransferase | ADP + Phosphoenolpyruvate + H+ ⇌ ATP + Pyruvate | cytosol | 2.7.1.40 | mlp:MLM_2537 or nbr:O3I_012450 | -
pyruvate dehydrogenase E1 component alpha subunit | Pyruvate + TPP + H+ → CO2 + 2-Hydroxyethyl-ThPP | cytosol | 1.2.4.1, 2.2.1.6, 4.1.1.1 | nbr:O3I_031910 or noz:DMB37_26875 or nfa:NFA_42320 or fre:Franean1_3698 or nbr:O3I_019200 or nah:F5544_18900 or nfr:ERS450000_02547 or noz:DMB37_26880 or nbr:O3I_041035 | -
2-(alpha-Hydroxyethyl)thiamine diphosphate:lipoamide | Lipoamide + 2-Hydroxyethyl-ThPP ⇌ TPP + S-Acetyldihydrolipoamide | cytosol | 1.2.4.1 | noz:DMB37_26875 or nbr:O3I_019200 or nah:F5544_18900 or nfr:ERS450000_02547 or noz:DMB37_26880 | -
DIHYDLIPACETRANS-RXN | Dihydrolipoamide + Acetyl-CoA ⇌ S-Acetyldihydrolipoamide + CoA | cytosol | 2.3.1.12 | nbr:O3I_019190 or bam:Bamb_1775 or pmad:BAY61_29995 or nbr:O3I_005965 or vmo:VMUT_1161 or put:PT7_3152 | -
pyruvate synthase | CoA + Pyruvate + 2 Oxidizedferredoxin ⇌ CO2 + Acetyl-CoA + H+ + 2 Reducedferredoxin | cytosol | 1.2.7.-, 1.2.7.1 | noz:DMB37_07590 or nbr:O3I_028530 | -
Acetate--Coa Ligase (Adp-Forming) | ATP + CoA + Acetate ⇌ ADP + Phosphate + Acetyl-CoA | cytosol | 6.2.1.13 | tag:Tagg_0726 or tko:TK0139 | -
ALCOHOL-DEHYDROG-RXN | Ethanol + NAD ⇌ NADH + H+ + Acetaldehyde | cytosol | 1.1.1.1, 1.1.1.71 | nbr:O3I_017640 or hya:HY04AAS1_1631 or nad:NCTC11293_02548 or lbi:LEPBI_I3293 or scl:sce0475 or nfa:NFA_38820 or nfa:NFA_35620 or noz:DMB37_13060 or msm:MSMEG_6616 or aswu:HUW51_13725 or ret:RHE_CH00460 or bxe:Bxe_C1266 or bts:Btus_1061 | -
Aldehyde Dehydrogenase, Putative (Aldh) | H2O + NAD + Acetaldehyde ⇌ NADH + Acetate + 2 H+ | cytosol | 1.2.1.3, 1.2.1.5 | actw:F7P10_38390 or mav:MAV_5095 or sld:T261_0279 or mgo:AFA91_08340 or noz:DMB37_00275 or noz:DMB37_26655 or bof:FQV39_05435 or noz:DMB37_19735 or nsl:BOX37_18225 | -
Acetyl-Coa Synthetase | ATP + CoA + Acetate → PPi + AMP + Acetyl-CoA + H+ | cytosol | 6.2.1.1 | lok:Loa_02491 or mtai:Mtai_v1c16740 or mhd:Marky_1817 or ncy:NOCYR_3866 | -
Aldehyde Dehydrogenase, Putative / Antiquitin, Putative | H2O + NADP + Acetaldehyde ⇌ NADPH + Acetate + 2 H+ | cytosol | 1.2.1.3, 1.2.1.4, 1.2.1.5 | nfa:NFA_29950 or roa:Pd630_LPD05887 or rha:RHA1_ro01724 | -
Itp:Oxaloacetate Carboxy-Lyase (Adding Itp; Phosphoenolpyruvate-Forming) | ITP + Oxaloacetate → IDP + CO2 + Phosphoenolpyruvate | cytosol | 4.1.1.32 | nah:F5544_44170 or tbm:BK010_04020 | -
Glucokinase | ATP + beta-D-Glucose ⇌ beta-D-Glucose 6-phosphate + ADP + H+ | cytosol | 2.7.1.1, 2.7.1.2 | chm:B842_08840 or geh:HYN69_00555 or noz:DMB37_32005 or ncy:NOCYR_1343 or nbr:O3I_039370 or noz:DMB37_17740 or ttr:Tter_0018 or arw:MB46_10190 | -
Glucose-6-Phosphate Isomerase | D-glucose-6-phosphate ⇌ beta-D-Glucose 6-phosphate | cytosol | 5.1.3.15, 5.3.1.9 | sniv:SFSGTM_15350 or nah:F5544_40240 or plab:C6361_13805 | -
Glucose-6-Phosphate Isomerase | beta-D-Glucose 6-phosphate ⇌ D-fructose-6-phosphate | cytosol | 5.3.1.9 | sniv:SFSGTM_15350 or nah:F5544_40240 or plab:C6361_13805 | -
Alpha-D-Glucose-1-Phosphate Phosphohydrolase | H2O + Glucose-1-phosphate → Phosphate + ALPHA-D-GLUCOSE | cytosol | 3.1.3.10 | atm:ANT_31060 | -
ATP:alpha-D-glucose 6-phosphotransferase | ATP + ALPHA-D-GLUCOSE ⇌ ADP + H+ + 6-O-phosphonato-alpha-D-glucopyranose | cytosol | 2.7.1.1, 2.7.1.2 | chm:B842_08840 or geh:HYN69_00555 or noz:DMB37_32005 or ncy:NOCYR_1343 or nbr:O3I_039370 or noz:DMB37_17740 or ttr:Tter_0018 or arw:MB46_10190 | -
RXN-6182 | 6-O-phosphonato-alpha-D-glucopyranose ⇌ 6-O-phosphonato-beta-D-fructofuranose | cytosol | 5.3.1.9 | sniv:SFSGTM_15350 or nah:F5544_40240 or plab:C6361_13805 | -
D-fructose 1,6-diphosphatase | H2O + 1,6-di-O-phosphonato-beta-D-fructofuranose ⇌ Phosphate + 6-O-phosphonato-beta-D-fructofuranose | cytosol | 3.1.3.11 | nfa:NFA_48000 or noz:DMB37_00995 | -
6-phosphofructokinase | ATP + 6-O-phosphonato-beta-D-fructofuranose ⇌ ADP + H+ + 1,6-di-O-phosphonato-beta-D-fructofuranose | cytosol | 2.7.1.11 | nah:F5544_34575 | -
1,6-Diphosphofructose aldolase | 1,6-di-O-phosphonato-beta-D-fructofuranose ⇌ Glycerone-phosphate + Glyceraldehyde3-phosphate | cytosol | 4.1.2.13 | noz:DMB37_18165 or ncy:NOCYR_5230 | -
Triosephosphate Isomerase | Glyceraldehyde3-phosphate ⇌ Glycerone-phosphate | cytosol | 5.3.1.1 | nfr:ERS450000_00469 or mif:Metin_1270 | -
3-phosphoglyceraldehyde dehydrogenase | NAD + Phosphate + Glyceraldehyde3-phosphate ⇌ NADH + H+ + 1,3-Bisphospho-D-glycerate | cytosol | 1.2.1.12, 1.2.1.59 | ncy:NOCYR_2506 or nno:NONO_c44810 | -
3-PGK | ATP + 3-Phosphoglycerate ⇌ 1,3-Bisphospho-D-glycerate + ADP | cytosol | 2.7.2.3 | ncy:NOCYR_3476 or dsd:GD606_04755 | -
Enzyme N6-(Dihydrolipoyl)Lysine:Nad+ Oxidoreductase; Dihydrolipoyl Dehydrogenase | Dihydrolipoamide-E + NAD ⇌ Enzyme N6-(lipoyl)lysine + NADH + H+ | cytosol | 1.8.1.4 | tbh:Tbon_11270 or noz:DMB37_18295 or dru:Desru_3401 or mtim:DIR46_25620 or ntp:CRH09_11370 or lpav:PLANPX_5953 | -
Phosphoglucomutase | Glucose-1-phosphate ⇌ D-glucose-6-phosphate | cytosol | 5.4.2.2, 5.4.2.5 | salx:SALLE_v1c03860 or noz:DMB37_12525 | -